EMBL GEMs Mitsuaria chitosanitabida NBRC 102408: Pyruvate metabolism
Organism: Mitsuaria chitosanitabida NBRC 102408
12 reactions and 17 genes.
The model file names no subsystems; reactions are grouped by the subsystem or pathway that their identifiers have in BiGG, VMH, KEGG or MetaCyc, so a group may be only a fragment of its pathway.

reaction | equation | compartment | EC | gene rule | PMID
ACKr: Acetate kinase | Acetate + ATP ⇌ Acetyl phosphate + ADP | cytosol | 2.7.2.15 | WP_067066106.1 | -
PTAr: Phosphotransacetylase | Acetyl-CoA + Phosphate ⇌ Acetyl phosphate + CoA | cytosol | 2.3.1.8 | WP_067066238.1 | -
ACS: Acetyl-CoA synthetase | Acetate + ATP + CoA → Acetyl-CoA + AMP + Diphosphate | cytosol | 6.2.1.1 | WP_067062873.1 or WP_067070087.1 or WP_084453224.1 | -
ACALD: Acetaldehyde dehydrogenase (acetylating) | Acetaldehyde + CoA + NAD+ ⇌ Acetyl-CoA + H+ + NADH | cytosol | 1.2.1.10 | WP_067060977.1 or (WP_067060977.1 and WP_067065788.1) | -
ALR3: Aldose reductase (acetol) | Acetol + H+ + NADPH → (S)-Propane-1,2-diol + NADP+ | cytosol | - | - | -
LALDO: D-Lactaldehyde NAD+ oxidoreductase (glutathione-formylating) | Reduced glutathione + D-Lactaldehyde + NAD+ ⇌ H+ + (R)-S-Lactoylglutathione + NADH | cytosol | - | WP_067069599.1 | -
LDH_D: D-lactate dehydrogenase | D-Lactate + NAD+ ⇌ H+ + NADH + Pyruvate | cytosol | 1.1.1.28 | WP_067063615.1 | -
PFOR: Pyruvate flavodoxin oxidoreductase | CoA + H+ + Pyruvate + Flavodoxin (oxidized) - obsolete → Acetyl-CoA + CO2 + Flavodoxin (reduced) - obsolete | cytosol | 1.2.7.-, 1.2.7.1 | (WP_067064161.1 and WP_067066246.1) or (WP_067066246.1 and WP_084452166.1) | -
NAabcO: Sodium transport out via ABC system | ATP [cytosol] + H2O [cytosol] + Sodium [cytosol] → ADP [cytosol] + H+ [cytosol] + Phosphate [cytosol] + Sodium [extracellular space] | several | 3.6.3.15, 3.6.3.7 | WP_067066061.1 and WP_084452652.1 | -
OAADC: Oxaloacetate decarboxylase | H+ + Oxaloacetate → CO2 + Pyruvate | cytosol | 4.1.1.3 | WP_067067544.1 | -
ALCD2ir: Alcohol dehydrogenase  reverse rxn  acetaldehyde   ethanol | Acetaldehyde + H+ + NADH → Ethanol + NAD+ | cytosol | 1.1.1.71 | WP_067064318.1 | -
ALCD2x: Alcohol dehydrogenase (ethanol) | Ethanol + NAD+ ⇌ Acetaldehyde + H+ + NADH | cytosol | 1.1.1.71 | WP_067060977.1 or WP_067064318.1 or WP_067064477.1 or WP_067069599.1 | -